EMBL GEMs Shimia haliotis DSM 28453: Glycine, serine, alanine, and threonine metabolism
Organism: Shimia haliotis DSM 28453
4 reactions and 4 genes.
The model file names no subsystems; reactions are grouped by the subsystem or pathway that their identifiers have in BiGG, VMH, KEGG or MetaCyc, so a group may be only a fragment of its pathway.

1. Glycine C acetyltransferase  irreversible, EC 2.3.1.37
   L-2-Amino-3-oxobutanoate + Coenzyme A -> Acetyl-CoA + Glycine  (cytosol)
   Genes: WP_093323018.1

2. HSDx, EC 1.1.1.3
   L-Homoserine + Nicotinamide adenine dinucleotide <-> L-Aspartate 4-semialdehyde + H+ + Nicotinamide adenine dinucleotide - reduced  (cytosol)
   Genes: WP_093324203.1

3. L-allo-Threonine Aldolase, EC 4.1.2.5
   L-Allo-threonine -> Acetaldehyde + Glycine  (cytosol)
   Genes: WP_093325769.1 or WP_093325942.1

4. Threonine aldolase, EC 4.1.2.5
   L-Threonine -> Acetaldehyde + Glycine  (cytosol)
   Genes: WP_093325769.1 or WP_093325942.1